A KEGG organism pathway
Organism: Oxalobacter aliiformigenes (Prokaryotes > Bacteria > Betaproteobacteria > Oxalobacter)
Projected from a reference pathway through KEGG orthologs, so not all of it need apply to this organism.

Reaction sequence 1
(1) D-Glucose 1-phosphate => dTDP-glucose. dTTP + D-Glucose 1-phosphate <=> Diphosphate + dTDP-glucose (R02328, EC 2.7.7.24). Catalysed by glucose-1-phosphate thymidylyltransferase: rfbA (NB647_07580).
(2) dTDP-glucose => dTDP-4-oxo-6-deoxy-D-glucose. dTDP-glucose <=> dTDP-4-oxo-6-deoxy-D-glucose + H2O (R06513, EC 4.2.1.46). Catalysed by dTDP-glucose 4,6-dehydratase: rfbB (NB647_07565).
(3) dTDP-4-oxo-6-deoxy-D-glucose <=> dTDP-4-dehydro-beta-L-rhamnose (R06514, EC 5.1.3.13). Catalysed by dTDP-4-dehydrorhamnose 3,5-epimerase: NB647_06120, rfbC (NB647_07575).
(4) dTDP-4-dehydro-beta-L-rhamnose => dTDP-L-rhamnose. dTDP-L-rhamnose + NADP+ <=> dTDP-4-dehydro-beta-L-rhamnose + NADPH + H+ (R02777, EC 1.1.1.133). Catalysed by dTDP-4-dehydrorhamnose reductase: rfbD (NB647_07570).

Further reactions
- GDP-mannose => GDP-4-dehydro-6-deoxy-D-mannose. GDP-mannose <=> GDP-4-dehydro-6-deoxy-D-mannose + H2O (R00888, EC 4.2.1.47). Catalysed by GDPmannose 4,6-dehydratase: NB647_07525.
- D-Glucose 1-phosphate <=> UDP-glucose. UTP + D-Glucose 1-phosphate <=> Diphosphate + UDP-glucose (R00289, EC 2.7.7.9). Catalysed by UTP--glucose-1-phosphate uridylyltransferase: galU (NB647_03910), galU (NB647_08990).
- N-Acetyl-alpha-D-glucosamine 1-phosphate => UDP-N-acetyl-alpha-D-glucosamine. UTP + N-Acetyl-alpha-D-glucosamine 1-phosphate <=> Diphosphate + UDP-N-acetyl-alpha-D-glucosamine (R00416, EC 2.7.7.23). Catalysed by bifunctional UDP-N-acetylglucosamine pyrophosphorylase / glucosamine-1-phosphate N-acetyltransferase: glmU (NB647_01540).

Other genes on the map
- galE (NB647_07645): UDP-glucose 4-epimerase GalE [K01784; EC 5.1.3.2]

Name of this pathway: O-Antigen nucleotide sugar biosynthesis - Oxalobacter aliiformigenes
KEGG pathway oal00541
Class: Metabolism > Glycan biosynthesis and metabolism

Modules complete in this genome
- CMP-KDO biosynthesis, ribulose-5P => CMP-KDO (M00063)
- ADP-LDmanHep biosynthesis, sedoheptulose-7P => ADP-LDmanHep (M00064)
- dTDP-L-Rha biosynthesis, Glc-1P => dTDP-L-Rha (M00793)
